Mycobactin biosynthesis in Mycolicibacterium parafortuitum

Class: Siderophore biosynthesis. Proteins placed by automatic annotation (unreviewed entries).

Other members. Genes: MPP7335_02735 (A0A375YIV6), MPP7335_03782 (A0A375YLJ8), MPP7335_03995 (A0A375YM65), MPP7335_03994 (A0A375YMM3), MPP7335_04697 (A0A375YP45), MPP7335_04692 (A0A375YPB4), MPP7335_04693 (A0A375YPL2)
